Organism: Luteibacter rhizovicinus. Proteins placed by automatic annotation (unreviewed entries).

Sub-pathway: S-adenosyl-L-methionine from L-methionine
Step 1 of 1: methionine adenosyltransferase (EC 2.5.1.6). Genes: metK (EC912_102295, A0A4V2W4I2)
  L-methionine + ATP + H2O = S-adenosyl-L-methionine + phosphate + diphosphate [RHEA:21080]

Pathway: S-adenosyl-L-methionine biosynthesis (amino-acid biosynthesis) in Luteibacter rhizovicinus.
